# Protein export - Vibrio ziniensis
KEGG pathway vzi03060
Organism: Vibrio ziniensis (Prokaryotes > Bacteria > other Gammaproteobacteria > Vibrio)
Derived from the reference map by orthology, which does not show that the pathway is active here.
Only part of this genome's gene assignments is listed here.
Class: Genetic Information Processing > Folding, sorting and degradation

## Genes
* ffs (G5S32_09615): signal recognition particle 4.5S RNA [K01983]
* secA (G5S32_11905): preprotein translocase subunit SecA [K03070; EC 7.4.2.8]
* secB (G5S32_01110): preprotein translocase subunit SecB [K03071]
* secD (G5S32_03260): preprotein translocase subunit SecD [K03072]
* secD (G5S32_20555): preprotein translocase subunit SecD [K03072]
* secE (G5S32_13540): preprotein translocase subunit SecE [K03073]
* secF (G5S32_03265): preprotein translocase subunit SecF [K03074]
* secF (G5S32_20550): preprotein translocase subunit SecF [K03074]
* secG (G5S32_02680): preprotein translocase subunit SecG [K03075]
* secY (G5S32_01450): preprotein translocase subunit SecY [K03076]
* lepB (G5S32_02195): signal peptidase I [K03100; EC 3.4.21.89]
* lspA (G5S32_02920): signal peptidase II [K03101; EC 3.4.23.36]
* ffh (G5S32_12090): signal recognition particle subunit SRP54 [K03106; EC 3.6.5.4]
* ftsY (G5S32_00485): fused signal recognition particle receptor [K03110]
* tatA (G5S32_14465): sec-independent protein translocase protein TatA [K03116]
* tatB (G5S32_14460): sec-independent protein translocase protein TatB [K03117]
* tatC (G5S32_14455): sec-independent protein translocase protein TatC [K03118]
* yajC (G5S32_03255): preprotein translocase subunit YajC [K03210]
* yidC (G5S32_14865): YidC/Oxa1 family membrane protein insertase [K03217]
